Protein biosynthesis > organelle machinery > mitochondrial ribosome biogenesis > large ribosomal subunit proteome > component uL15m
Manihot esculenta, MapMan bin assignment (MapMan store resource 540)

Identifier: 17.6.1.2.13
Parent bin: Protein biosynthesis > organelle machinery > mitochondrial ribosome biogenesis > large ribosomal subunit proteome

Genes assigned to this bin (1):
- LOC110627477 (50S ribosomal protein L15)
